Organism: Candidatus Protochlamydia naegleriophila. Proteins placed by automatic annotation (unreviewed entries).

Member: UDP-3-O-(3-hydroxymyristoyl)glucosamine N-acyltransferase (EC 2.3.1.191). Genes: lpxD (PNK_0903, A0A0U5EQT3)
  a UDP-3-O-[(3R)-3-hydroxyacyl]-alpha-D-glucosamine + a (3R)-hydroxyacyl-[ACP] = a UDP-2-N,3-O-bis[(3R)-3-hydroxyacyl]-alpha-D-glucosamine + holo-[ACP] + H(+) [RHEA:53836]
Member: lipid-A-disaccharide synthase (EC 2.4.1.182). Genes: lpxb1 (PNK_0550, A0A0U5JBV7)
  a lipid X + a UDP-2-N,3-O-bis[(3R)-3-hydroxyacyl]-alpha-D-glucosamine = a lipid A disaccharide + UDP + H(+) [RHEA:67828]

Pathway: LPS lipid A biosynthesis (bacterial outer membrane biogenesis) in Candidatus Protochlamydia naegleriophila.
